Quinolate metabolism in Onychorhynchus coronatus

Class: Secondary metabolite metabolism. Proteins placed by automatic annotation (unreviewed entries).

Member: aminocarboxymuconate-semialdehyde decarboxylase (EC 4.1.1.45). Genes: Acmsd (ONYCOR_R00804, A0A7K5ZLT4)
  (2Z,4Z)-2-amino-3-carboxymuconate 6-semialdehyde + H(+) = 2-aminomuconate 6-semialdehyde + CO2 [RHEA:16557]
